L-cysteine biosynthesis in Rhodocytophaga rosea

Class: Amino-acid biosynthesis. Proteins placed by automatic annotation (unreviewed entries).

Sub-pathway: L-cysteine from L-homocysteine and L-serine
Step 1 of 2: cystathionine beta-synthase (EC 4.2.1.22). Genes: GXP67_29360 (A0A6C0GQX1)
  L-homocysteine + L-serine = L,L-cystathionine + H2O [RHEA:10112]

Sub-pathway: L-cysteine from L-serine
Step 2 of 2: cysteine synthase (EC 2.5.1.47). Genes: cysM (GXP67_32725, A0A6C0GSH4)
  O-acetyl-L-serine + hydrogen sulfide = L-cysteine + acetate [RHEA:14829]

Not placed at a step:
Other members. Genes: GXP67_04600 (A0A6C0GE93)
